Beta-alanine biosynthesis in Otus sunia

Class: Amino-acid biosynthesis. Proteins placed by automatic annotation (unreviewed entries).

Member: dihydropyrimidine dehydrogenase (NADP(+)) (EC 1.3.1.2). Genes: ENSOSUG00000015334.1 (A0A8C8BT40)
  5,6-dihydrouracil + NADP(+) = uracil + NADPH + H(+) [RHEA:18093]
  5,6-dihydrothymine + NADP(+) = thymine + NADPH + H(+) [RHEA:58284]
